# Cobalamin transport and metabolism - Rhodococcus pseudokoreensis
KEGG pathway rpsk04980
Organism: Rhodococcus pseudokoreensis (Prokaryotes > Bacteria > Actinomycetota > Rhodococcus)
Derived from the reference map by orthology, which does not show that the pathway is active here.
Class: Organismal Systems > Digestive system

Interactions and regulation (reference wiring, genes placed by orthology)
  JWS13_38605 [MMAB] activates Cob(II)alamin by binding.
  Cobamide coenzyme activates scpA/JWS13_06370 [MUT].
  Cobamide coenzyme binds meaB.
  meaB binds scpA/JWS13_06370 [MUT].

Genes
  JWS13_38605: cob(I)yrinic acid a,c-diamide adenosyltransferase [K00798; EC 2.5.1.17]
  meaB (JWS13_06360): methylmalonyl Co-A mutase-associated GTPase MeaB [K07588; EC 3.6.5.-]
  meaB (JWS13_27430): methylmalonyl Co-A mutase-associated GTPase MeaB [K07588; EC 3.6.5.-]
  scpA (JWS13_06365): methylmalonyl-CoA mutase [K01847; EC 5.4.99.2]
  JWS13_06370: methylmalonyl-CoA mutase [K01847; EC 5.4.99.2]
  metH (JWS13_41920): methionine synthase [K00548; EC 2.1.1.13]
